Organism: Solanum tuberosum. Proteins placed by automatic annotation (unreviewed entries).

Other members. Genes: LOC102581805 (M0ZMY1), LOC102595537 (M1AGF7), PGSC0003DMG400008633 (M1AGF8), LOC102595874 (M1AGF9), LOC102590425 (M1BEM7), LOC102605087 (M1BEN5), CHS2 (M1BNC5), LOC102600279 (M1CL74), LOC102580017 (M1CWA8), LOC102588465 (M1DWX9), T1YXX9

Pathway: flavonoid biosynthesis (secondary metabolite biosynthesis) in Solanum tuberosum.
